D-erythroascorbate biosynthesis in Aspergillus cristatus

Class: Cofactor biosynthesis. Proteins placed by automatic annotation (unreviewed entries).

Sub-pathway: dehydro-D-arabinono-1,4-lactone from D-arabinose
Step 2 of 2: D-arabinono-1,4-lactone oxidase (EC 1.1.3.37). Genes: SI65_05340 (A0A1E3BCM4)
  D-arabinono-1,4-lactone + O2 = dehydro-D-arabinono-1,4-lactone + H2O2 + H(+) [RHEA:23756]
